# Cysteine and methionine metabolism - Frederiksenia canicola
KEGG pathway fcl00270
Organism: Frederiksenia canicola (Prokaryotes > Bacteria > other Gammaproteobacteria > Frederiksenia)
Derived from the reference map by orthology, which does not show that the pathway is active here.
Class: Metabolism > Amino acid metabolism

[Methionine biosynthesis, aspartate => homoserine => methionine (module M00017, complete in this genome)]
(1) L-Aspartate => 4-Phospho-L-aspartate. ATP + L-Aspartate <=> ADP + 4-Phospho-L-aspartate (R00480, EC 2.7.2.4). Catalysed by aspartate kinase: A4G17_07665; bifunctional aspartokinase / homoserine dehydrogenase 1: A4G17_05630.
(2) 4-Phospho-L-aspartate => L-Aspartate 4-semialdehyde. L-Aspartate 4-semialdehyde + Orthophosphate + NADP+ <=> 4-Phospho-L-aspartate + NADPH + H+ (R02291, EC 1.2.1.11). Catalysed by aspartate-semialdehyde dehydrogenase: A4G17_00650.
(3) L-Aspartate 4-semialdehyde <=> L-Homoserine. L-Homoserine + NAD+ <=> L-Aspartate 4-semialdehyde + NADH + H+ (R01773, EC 1.1.1.3). Catalysed by bifunctional aspartokinase / homoserine dehydrogenase 1: A4G17_05630. Alternatively: L-Homoserine + NADP+ <=> L-Aspartate 4-semialdehyde + NADPH + H+ (R01775, EC 1.1.1.3). Catalysed by bifunctional aspartokinase / homoserine dehydrogenase 1: A4G17_05630.
(4) L-Homoserine <=> O-Succinyl-L-homoserine. Succinyl-CoA + L-Homoserine <=> CoA + O-Succinyl-L-homoserine (R01777, EC 2.3.1.46). Catalysed by homoserine O-acetyltransferase/O-succinyltransferase: A4G17_06535.
(5) O-Succinyl-L-homoserine => L-Cystathionine. O-Succinyl-L-homoserine + L-Cysteine <=> L-Cystathionine + Succinate (R03260, EC 2.5.1.48). Catalysed by cystathionine gamma-synthase: A4G17_07155.
(6) From the product of step 3: L-Homoserine => O-Phospho-L-homoserine. ATP + L-Homoserine <=> ADP + O-Phospho-L-homoserine (R01771, EC 2.7.1.39). Catalysed by homoserine kinase: A4G17_05625.
(7) O-Phospho-L-homoserine => L-Cystathionine. Reaction R13363. No gene is listed for this step.
(8) L-Cystathionine => L-Homocysteine. L-Cystathionine + H2O <=> L-Homocysteine + Ammonia + Pyruvate (R01286, EC 4.4.1.13). Catalysed by cysteine-S-conjugate beta-lyase: A4G17_05685.
(9) L-Homocysteine => L-Methionine. 5-Methyltetrahydrofolate + L-Homocysteine <=> Tetrahydrofolate + L-Methionine (R00946, EC 2.1.1.13). Catalysed by 5-methyltetrahydrofolate--homocysteine methyltransferase: A4G17_07815. Alternatively: 5-Methyltetrahydropteroyltri-L-glutamate + L-Homocysteine <=> Tetrahydropteroyltri-L-glutamate + L-Methionine (R04405, EC 2.1.1.14). Catalysed by 5-methyltetrahydropteroyltriglutamate--homocysteine methyltransferase: A4G17_09785.

[Cysteine biosynthesis, serine => cysteine (module M00021, complete in this genome)]
(1) L-Serine <=> O-Acetyl-L-serine. L-Serine + Acetyl-CoA <=> O-Acetyl-L-serine + CoA (R00586, EC 2.3.1.30). Catalysed by serine O-acetyltransferase: A4G17_04195.
(2) O-Acetyl-L-serine + Hydrogen sulfide => L-Cysteine. O-Acetyl-L-serine + Hydrogen sulfide <=> L-Cysteine + Acetate (R00897, EC 2.5.1.47). Catalysed by cysteine synthase: A4G17_00220.

[Cysteine biosynthesis, methionine => cysteine (module M00609, partly present)]
(1) L-Methionine => S-Adenosyl-L-methionine. Orthophosphate + Diphosphate + S-Adenosyl-L-methionine <=> ATP + L-Methionine + H2O (R00177, EC 2.5.1.6). Catalysed by S-adenosylmethionine synthetase: A4G17_06300.
(2) S-Adenosyl-L-methionine => S-Adenosyl-L-homocysteine. Reaction R10404. No gene is listed for this step.
(3) S-Adenosyl-L-homocysteine => S-Ribosyl-L-homocysteine. S-Adenosyl-L-homocysteine + H2O <=> S-Ribosyl-L-homocysteine + Adenine (R00194, EC 3.2.2.9). Catalysed by adenosylhomocysteine nucleosidase: A4G17_02435.
(4) S-Ribosyl-L-homocysteine => L-Homocysteine. S-Ribosyl-L-homocysteine <=> (S)-4,5-Dihydroxypentane-2,3-dione + L-Homocysteine (R01291, EC 4.4.1.21). Catalysed by S-ribosylhomocysteine lyase: A4G17_04795.
(5) L-Homocysteine => L-Cystathionine. Reaction R10305. No gene is listed for this step.
(6) L-Cystathionine <=> L-Cysteine. Reaction R01001. No gene is listed for this step.

[Further reactions]
  5'-Methylthioadenosine => 5-Methylthio-D-ribose. 5'-Methylthioadenosine + H2O <=> Adenine + 5-Methylthio-D-ribose (R01401, EC 3.2.2.9). Catalysed by adenosylhomocysteine nucleosidase: A4G17_02435.
  5'-Methylthioadenosine => S-Methyl-5-thio-D-ribose 1-phosphate. 5'-Methylthioadenosine + Orthophosphate <=> Adenine + S-Methyl-5-thio-D-ribose 1-phosphate (R01402, EC 2.4.2.28). Catalysed by purine-nucleoside/S-methyl-5'-thioadenosine phosphorylase / adenosine deaminase: A4G17_06400.
  S-Adenosyl-L-homocysteine => L-Homocysteine. S-Adenosyl-L-homocysteine + H2O <=> Adenosine + L-Homocysteine (R00192, EC 3.13.2.1). Catalysed by adenosylhomocysteinase: A4G17_05160.
  L-Homoserine => O-Acetyl-L-homoserine. Acetyl-CoA + L-Homoserine <=> CoA + O-Acetyl-L-homoserine (R01776, EC 2.3.1.31). Catalysed by homoserine O-acetyltransferase/O-succinyltransferase: A4G17_06535.
  O-Acetyl-L-homoserine => L-Homocysteine. O-Acetyl-L-homoserine + Thiosulfate + Thioredoxin + H+ <=> L-Homocysteine + Sulfite + Thioredoxin disulfide + Acetate (R02026). Catalysed by cystathionine gamma-synthase: A4G17_07155.
  O-Acetyl-L-homoserine => L-Cystathionine. O-Acetyl-L-homoserine + L-Cysteine <=> L-Cystathionine + Acetate (R03217, EC 2.5.1.48). Catalysed by cystathionine gamma-synthase: A4G17_07155.
  O-Succinyl-L-homoserine => 2-Oxobutanoate. O-Succinyl-L-homoserine + H2O <=> 2-Oxobutanoate + Succinate + Ammonia (R00999, EC 2.5.1.48). Catalysed by cystathionine gamma-synthase: A4G17_07155.
  2-Oxobutanoate <=> (S)-2-Aminobutanoate. (S)-2-Aminobutanoate + 2-Oxoglutarate <=> 2-Oxobutanoate + L-Glutamate (R10991, EC 2.6.1.42). Catalysed by branched-chain amino acid aminotransferase: A4G17_05555.
  O-Succinyl-L-homoserine => L-Homocysteine. O-Succinyl-L-homoserine + Hydrogen sulfide <=> L-Homocysteine + Succinate (R01288, EC 2.5.1.48). Catalysed by cystathionine gamma-synthase: A4G17_07155.
  L-Cysteine <=> Pyruvate. L-Cysteine + H2O <=> Hydrogen sulfide + Pyruvate + Ammonia (R00782, EC 4.4.1.13). Catalysed by cysteine-S-conjugate beta-lyase: A4G17_05685.
  3-Sulfino-L-alanine => 3-Sulfinylpyruvate. 3-Sulfino-L-alanine + 2-Oxoglutarate <=> 3-Sulfinylpyruvate + L-Glutamate (R02619, EC 2.6.1.1). Catalysed by aspartate aminotransferase: A4G17_07445.
  L-Cysteine <=> Mercaptopyruvate. L-Cysteine + 2-Oxoglutarate <=> Mercaptopyruvate + Glutamate (R00896, EC 2.6.1.1). Catalysed by aspartate aminotransferase: A4G17_07445.
  L-Cysteate <=> 3-Sulfopyruvate. L-Cysteate + 2-Oxoglutarate <=> 3-Sulfopyruvate + L-Glutamate (R02433, EC 2.6.1.1). Catalysed by aspartate aminotransferase: A4G17_07445.
  L-Cysteine <=> D-Cysteine (R00903, EC 5.1.1.10). Catalysed by amino-acid racemase: A4G17_04595.
  L-Cystine => Thiocysteine. L-Cystine + H2O <=> Pyruvate + Ammonia + Thiocysteine (R02408, EC 4.4.1.13). Catalysed by cysteine-S-conjugate beta-lyase: A4G17_05685.
  L-Serine => Dehydroalanine. L-Serine <=> Dehydroalanine + H2O (R00590, EC 4.3.1.17). Catalysed by L-serine dehydratase: A4G17_06670.
  O-Phospho-L-serine <=> 3-Phosphonooxypyruvate. O-Phospho-L-serine + 2-Oxoglutarate <=> 3-Phosphonooxypyruvate + L-Glutamate (R04173, EC 2.6.1.52). Catalysed by phosphoserine aminotransferase: A4G17_07530.
  3-Phosphonooxypyruvate <=> 3-Phospho-D-glycerate. 3-Phospho-D-glycerate + NAD+ <=> 3-Phosphonooxypyruvate + NADH + H+ (R01513, EC 1.1.1.95). Catalysed by D-3-phosphoglycerate dehydrogenase / 2-oxoglutarate reductase: A4G17_00970.
  O-Phospho-L-serine => L-Cysteine. O-Phospho-L-serine + Hydrogen sulfide <=> L-Cysteine + Orthophosphate (R07274, EC 2.5.1.47). Catalysed by cysteine synthase: A4G17_00220.
  (2R)-3-Sulfolactate <=> 3-Sulfopyruvate. (2R)-3-Sulfolactate + NAD+ <=> 3-Sulfopyruvate + NADH + H+ (R07136, EC 1.1.1.37). Catalysed by malate dehydrogenase: A4G17_09565.

[Modules complete in this genome]
  Cysteine biosynthesis, serine => cysteine (M00021)
  Methionine biosynthesis, aspartate => homoserine => methionine (M00017)
